RNA processing > pre-mRNA splicing > U2-type-intron-specific major spliceosome > U1 small nuclear ribonucleoprotein particle (snRNP) > accessory protein activities > pre-mRNA-processing protein (LUC7)
Oryza sativa Kitaake, MapMan bin assignment (PLAZA 5.0)

Identifier: 16.2.1.1.5.2
Parent bin: RNA processing > pre-mRNA splicing > U2-type-intron-specific major spliceosome > U1 small nuclear ribonucleoprotein particle (snRNP) > accessory protein activities

Genes assigned to this bin (3):
- OsKitaake02g239200
- OsKitaake03g410500
- OsKitaake07g129900
